AGL
Organism: Homo sapiens
Evidence: text mining, prediction, high-throughput screens or automatic expansion of pathway diagrams; not curated as such by hand
Identifier: P35573
Protein name: Glycogen debranching enzyme

Text-mined or predicted regulation:
Transcription factors without a cited paper, each regulates transcription of AGL: CEBPA, E2F4, ETS1, FOXA1, GATA2, SOX2, STAT1, ZNF263 [PAZAR, DoRothEA confidence D]